Transport reactions in the metabolic network rhea_ORYSJ of Oryza sativa subsp. japonica (Rice)

- H(+) (translocated) [generic compartment 1] + K(+) [generic compartment 2] <=> H(+) (translocated) [generic compartment 2] + K(+) [generic compartment 1]. Genes: cemA or LOC4344217
- K(+) [generic compartment 1] <=> K(+) [generic compartment 2]. Genes: LOC4326793 or LOC4326945 or HKT2;4
- Mg(2+) [generic compartment 1] <=> Mg(2+) [generic compartment 2]. Genes: HKT2;4
- H(+) (translocated) [generic compartment 1] + Na(+) [generic compartment 2] <=> H(+) (translocated) [generic compartment 2] + Na(+) [generic compartment 1]. Genes: LOC4344217
- glutaconyl-CoA decarboxylase: Na(+) [generic compartment 1] <=> Na(+) [generic compartment 2]. Genes: LOC4326793 or HKT1;1 or HKT1;3 or 5 or HKT2;1. EC 7.2.4.5
- D-galactose [generic compartment 1] <=> D-galactose [generic compartment 2]. Genes: LOC_Os05g35140
- Na(+) [generic compartment 1] + K(+) [generic compartment 1] <=> Na(+) [generic compartment 2] + K(+) [generic compartment 2]. Genes: HKT2;1
- D-glucose [generic compartment 1] <=> D-glucose [generic compartment 2]. Genes: LOC_Os05g35140
- nucleoside-diphosphate kinase: ADP [generic compartment 1] + ATP [generic compartment 2] <=> ADP [generic compartment 2] + ATP [generic compartment 1]. Genes: LOC_Os02g48720. EC 2.7.4.6
- Ca(2+) [generic compartment 1] <=> Ca(2+) [generic compartment 2]. Genes: HKT2;4. EC 3.6.3.8
- Fe(2+) [generic compartment 1] <=> Fe(2+) [generic compartment 2]. Genes: B1358B12.19 or LOC_Os09g23300 or LOC_Os02g43030 or LOC_Os04g45520 or LOC107282079 or LOC_Os11g06310 or LOC_Os04g59020
